Fatty acid beta-oxidation in Sphingobacterium gobiense

Class: Lipid metabolism. Proteins placed by automatic annotation (unreviewed entries).

Member: 3-hydroxyacyl-CoA dehydrogenase (EC 1.1.1.35). Genes: C5749_18735 (A0A2S9JEU7)
  a (3S)-3-hydroxyacyl-CoA + NAD(+) = a 3-oxoacyl-CoA + NADH + H(+) [RHEA:22432]
